L-cysteine biosynthesis in Algibacter luteus

Class: Amino-acid biosynthesis. Proteins placed by automatic annotation (unreviewed entries).

Sub-pathway: L-cysteine from L-serine
Step 2 of 2: cysteine synthase (EC 2.5.1.47). Genes: SAMN05216261_2236 (A0A1M6F792)
  O-acetyl-L-serine + hydrogen sulfide = L-cysteine + acetate [RHEA:14829]
